Succinyl-CoA degradation in Rattus norvegicus

Class: Ketone metabolism. Proteins placed by automatic annotation (unreviewed entries).

Sub-pathway: acetoacetyl-CoA from succinyl-CoA
Step 1 of 1: 3-oxoacid CoA-transferase (EC 2.8.3.5). Genes: Oxct2a (A0A8I6AES3)
  a 3-oxo acid + succinyl-CoA = a 3-oxoacyl-CoA + succinate [RHEA:24564]
Step 1 of 1: 3-oxoacid CoA-transferase (EC 2.8.3.5). Genes: Oxct1 (A0A8I5Y5J4)
  a 3-oxo acid + succinyl-CoA = a 3-oxoacyl-CoA + succinate [RHEA:24564]
  acetoacetate + succinyl-CoA = acetoacetyl-CoA + succinate [RHEA:25480]
